Paraburkholderia_fungorum_MAG_01__testmultiplegenomes_RAST_fbamodel_SEED_model (TheMEMOLab/SalmonMicrobialGenomeAtlas_SMGA): Lysine biosynthesis
Organism: Paraburkholderia fungorum
9 reactions and 6 genes.
The model file names no subsystems; reactions are grouped by the subsystem or pathway that their identifiers have in BiGG, VMH, KEGG or MetaCyc, so a group may be only a fragment of its pathway.

1. LL-2,6-Diaminoheptanedioate 2-epimerase, EC 5.1.1.7
   LL-2,6-Diaminopimelate <=> meso-2,6-Diaminopimelate  (cytosol_0)
   Genes: Paraburkholderia_fungorum_MAG_01__testmultiplegenomes.RAST.CDS.242

2. meso 2 6 diaminoheptanedioate carboxy lyase L lysine forming, EC 4.1.1.20
   H+ + meso-2,6-Diaminopimelate => CO2 + L-Lysine  (cytosol_0)
   Genes: Paraburkholderia_fungorum_MAG_01__testmultiplegenomes.RAST.CDS.2231 or Paraburkholderia_fungorum_MAG_01__testmultiplegenomes.RAST.CDS.1651

3. UDP N acetylmuramoyl L alanyl D glutamate L meso 2 6 diaminoheptanedioate gamma ligase ADP forming, EC 6.3.2.13
   UDP-N-acetylmuramoyl-L-alanyl-D-glutamate + meso-2,6-Diaminopimelate + ATP => UDP-N-acetylmuramoyl-L-alanyl-D-gamma-glutamyl-meso-2-6-diaminopimelate + ADP + H+ + Phosphate  (cytosol_0)
   Genes: unknown gene

4. UDP N acetylmuramoyl L alanyl D glutamyl meso 2 6 diaminoheptanedioate D alanyl D alanine ligaseADP forming, EC 6.3.2.10, 6.3.2.15
   ATP + UDP-N-acetylmuramoyl-L-alanyl-D-gamma-glutamyl-meso-2-6-diaminopimelate + Ala-Ala => Phosphate + UDP-N-acetylmuramoyl-L-alanyl-D-glutamyl-6-carboxy-L-lysyl-D-alanyl- D-alanine + H+ + ADP  (cytosol_0)
   Genes: unknown gene

5. rxn03012, EC 3.5.99.-
   L-2-Amino-6-oxopimelate => H2O + H+ + tetrahydrodipicolinate  (cytosol_0)
   Genes: unknown gene

6. 2,3,4,5-Tetrahydrodipicolinate:NADP+ oxidoreductase, EC 1.3.1.26
   NADP + tetrahydrodipicolinate <=> NADPH + H+ + Dihydrodipicolinate  (cytosol_0)
   Genes: Paraburkholderia_fungorum_MAG_01__testmultiplegenomes.RAST.CDS.2059

7. 2,3,4,5-tetrahydrodipicolinate:NADP+ 4-oxidoreductase
   H2O + NADP + tetrahydrodipicolinate <=> NADPH + H+ + (2S,4S)-4-Hydroxy-2,3,4,5-tetrahydrodipicolinate  (cytosol_0)
   Genes: Paraburkholderia_fungorum_MAG_01__testmultiplegenomes.RAST.CDS.2059

8. L-aspartate-4-semialdehyde hydro-lyase [adding pyruvate and cyclizing; (2S,4S)-4-hydroxy-2,3,4,5-tetrahydrodipicolinate-forming], EC 4.3.3.7
   Pyruvate + L-Aspartate4-semialdehyde <=> H2O + H+ + (2S,4S)-4-Hydroxy-2,3,4,5-tetrahydrodipicolinate  (cytosol_0)
   Genes: Paraburkholderia_fungorum_MAG_01__testmultiplegenomes.RAST.CDS.1232 or Paraburkholderia_fungorum_MAG_01__testmultiplegenomes.RAST.CDS.1277

9. 2,3,4,5-tetrahydrodipicolinate:NAD+ 4-oxidoreductase, EC 1.17.1.8
   H2O + NAD + tetrahydrodipicolinate <=> NADH + H+ + (2S,4S)-4-Hydroxy-2,3,4,5-tetrahydrodipicolinate  (cytosol_0)
   Genes: Paraburkholderia_fungorum_MAG_01__testmultiplegenomes.RAST.CDS.2059